AMP biosynthesis via de novo pathway in Frankia alni ACN14a

Class: Purine metabolism. Proteins placed by automatic annotation (unreviewed entries).

Sub-pathway: AMP from IMP
Step 2 of 2: adenylosuccinate lyase (EC 4.3.2.2). Genes: purB (FRAAL6665, Q0RB98)
  (2S)-2-[5-amino-1-(5-phospho-beta-D-ribosyl)imidazole-4-carboxamido]succinate = 5-amino-1-(5-phospho-beta-D-ribosyl)imidazole-4-carboxamide + fumarate [RHEA:23920]
  N(6)-(1,2-dicarboxyethyl)-AMP = fumarate + AMP [RHEA:16853]
